Chryseobacterium sp. KACC 21268
===============================

Carbohydrate-active enzymes of this genome, by CAZy family (locus or protein name [GenBank protein]).
Taxonomy ID: 3025664
Lineage: cellular organisms; Bacteria; Pseudomonadati; FCB group; Bacteroidota/Chlorobiota group; Bacteroidota; Flavobacteriia; Flavobacteriales; Weeksellaceae; Chryseobacterium group; Chryseobacterium; unclassified Chryseobacterium
Glycoside Hydrolases (GH) in 57 proteins; GlycosylTransferases (GT) in 64 proteins; Polysaccharide Lyases (PL) in 5 proteins; Carbohydrate Esterases (CE) in 10 proteins; Carbohydrate-Binding Modules (CBM) in 16 proteins

GH1
  PQ459_11930 [WDF45607.1]
GH2
  PQ459_09305 [WDF48657.1]
  PQ459_13655 [WDF45944.1]
GH3
  PQ459_07230 (BglX) [WDF48261.1]
  PQ459_18450 (BglX) [WDF46863.1]
  PQ459_13700 [WDF45953.1]
  PQ459_15420 [WDF46288.1]
  PQ459_13690 (BglX) [WDF45951.1]
  PQ459_05590 [WDF47953.1]
  PQ459_15405 [WDF46285.1]
  PQ459_12965 [WDF45807.1]
GH5
  PQ459_13650 [WDF45943.1]
GH5+CBM6
  PQ459_08305 [WDF48466.1]
GH10
  PQ459_13220 [WDF45858.1]
  PQ459_03880 [WDF47632.1]
GH13
  PQ459_00120 [WDF46899.1]
  PQ459_16150 [WDF46421.1]
  PQ459_12590 [WDF45733.1]
  PQ459_14735 [WDF46151.1]
  PQ459_04265 [WDF47704.1]
GH16
  PQ459_11330 [WDF45487.1]
GH23
  PQ459_13540 [WDF45922.1]
GH25
  PQ459_06600 [WDF48145.1]
GH28
  PQ459_09070 [WDF48615.1]
  PQ459_09395 [WDF48675.1]
  PQ459_09300 [WDF48656.1]
  PQ459_06265 [WDF48083.1]
  PQ459_06290 [WDF48088.1]
GH30
  PQ459_11335 [WDF45488.1]
  PQ459_11325 [WDF45486.1]
GH35
  PQ459_13235 [WDF45861.1]
GH43
  PQ459_08095 [WDF48426.1]
  PQ459_13215 [WDF45857.1]
GH43+CBM91
  PQ459_09065 [WDF48707.1]
  PQ459_13250 [WDF45864.1]
GH50
  PQ459_13695 [WDF45952.1]
GH67
  PQ459_13210 [WDF45856.1]
GH73
  PQ459_16965 [WDF46579.1]
GH73+CBM50
  PQ459_17545 [WDF46691.1]
GH92
  PQ459_11940 [WDF45609.1]
GH97
  PQ459_00720 [WDF47017.1]
  PQ459_16160 [WDF46423.1]
GH105
  PQ459_09055 [WDF48613.1]
  PQ459_09060 [WDF48614.1]
  PQ459_09330 [WDF48662.1]
GH106
  PQ459_09315 [WDF48659.1]
GH108
  PQ459_10040 (fragment) [WDF45238.1]
GH115
  PQ459_13245 [WDF45863.1]
GH117
  PQ459_01335 [WDF47136.1]
GH144
  PQ459_16045 [WDF46401.1]
  PQ459_07220 [WDF48259.1]
GH171
  PQ459_07740 [WDF48361.1]
GH191
  PQ459_12455 [WDF45707.1]
GHnc
  PQ459_01815 [WDF47230.1]
GT1
  PQ459_05055 [WDF47849.1]
GT2
  PQ459_00430 [WDF46961.1]
  PQ459_07520 [WDF48319.1]
  PQ459_11470 [WDF45515.1]
  PQ459_10445 [WDF45315.1]
  PQ459_18105 [WDF46798.1]
  PQ459_05160 [WDF47869.1]
  PQ459_02190 [WDF47304.1]
  PQ459_07510 [WDF48317.1]
  PQ459_02570 [WDF47379.1]
  PQ459_02140 [WDF47294.1]
  PQ459_11230 [WDF45468.1]
  PQ459_05245 [WDF47886.1]
  PQ459_01305 [WDF47130.1]
  PQ459_04030 [WDF47661.1]
  PQ459_09745 [WDF45181.1]
  PQ459_07505 [WDF48316.1]
  PQ459_16535 [WDF46496.1]
  PQ459_09910 [WDF45213.1]
  PQ459_02135 [WDF47293.1]
  PQ459_05135 [WDF47864.1]
  PQ459_11765 [WDF45574.1]
  PQ459_00410 [WDF46957.1]
  PQ459_05150 [WDF47867.1]
  PQ459_02200 [WDF47306.1]
  PQ459_05165 [WDF47870.1]
  PQ459_02130 [WDF47292.1]
  PQ459_14930 [WDF46190.1]
  PQ459_02125 (fragment) [WDF47291.1]
  PQ459_05155 [WDF47868.1]
GT4
  PQ459_12125 [WDF48719.1]
  PQ459_02230 [WDF48679.1]
  PQ459_07535 [WDF48322.1]
  PQ459_00355 [WDF46946.1]
  PQ459_16525 [WDF46494.1]
  PQ459_00420 [WDF46959.1]
  PQ459_07545 [WDF48324.1]
  PQ459_02215 [WDF47309.1]
  PQ459_02105 [WDF47287.1]
  PQ459_11920 (fragment) [WDF45605.1]
  PQ459_03300 [WDF47518.1]
  PQ459_04400 [WDF47731.1]
  PQ459_00395 [WDF46954.1]
  PQ459_05595 (BshA) [WDF47954.1]
  PQ459_07525 [WDF48320.1]
GT5
  PQ459_06520 (fragment) [WDF48129.1]
  PQ459_14505 [WDF46107.1]
GT9
  PQ459_03195 [WDF47497.1]
GT19
  PQ459_04900 (LpxB) [WDF47818.1]
GT28
  PQ459_03715 (MurG) [WDF47601.1]
GT30
  PQ459_05230 [WDF47883.1]
GT32
  PQ459_12585 [WDF45732.1]
GT35
  PQ459_07425 (GlgP) [WDF48300.1]
GT51
  PQ459_15800 (MtgA) [WDF46358.1]
  PQ459_03935 [WDF47642.1]
GT56
  PQ459_00425 [WDF46960.1]
GT119
  PQ459_03710 [WDF47600.1]
  PQ459_04255 (RodA) [WDF47702.1]
GTnc
  PQ459_02885 [WDF48682.1]
  PQ459_00390 [WDF46953.1]
  PQ459_02170 [WDF47300.1]
  PQ459_00385 [WDF46952.1]
  PQ459_15610 (fragment) [WDF46322.1]
  PQ459_02160 [WDF47298.1]
PL1
  PQ459_09380 (fragment) [WDF48672.1]
  PQ459_09110 [WDF48623.1]
PL1+CBM77
  PQ459_09040 [WDF48610.1]
PL10
  PQ459_13120 (PelA) [WDF45838.1]
PL11
  PQ459_09325 [WDF48661.1]
CE4
  PQ459_01435 [WDF47156.1]
CE8
  PQ459_09080 [WDF48617.1]
  PQ459_09045 [WDF48611.1]
CE11
  PQ459_15985 [WDF46389.1]
CE12
  PQ459_09310 [WDF48658.1]
  PQ459_09085 [WDF48618.1]
CE14
  PQ459_05290 (Bshb1) [WDF47895.1]
CE20
  PQ459_13230 [WDF45860.1]
CBM6
  PQ459_13685 [WDF45950.1]
CBM20+GH77
  PQ459_17880 [WDF46755.1]
CBM32
  PQ459_01935 [WDF47254.1]
CBM48+CEnc
  PQ459_07790 [WDF48370.1]
CBM48+GH13
  PQ459_14510 (GlgB) [WDF48732.1]
CBM50+CBM50+CBM50
  PQ459_02020 [WDF47270.1]
CBM98+CBM48+GH13
  PQ459_00155 [WDF46906.1]
CBM109+CE8
  PQ459_09115 [WDF48624.1]
CBMnc
  PQ459_09105 [WDF48622.1]
  PQ459_09100 [WDF48621.1]